A KEGG organism pathway
Organism: Staphylococcus hyicus (Prokaryotes > Bacteria > Bacilli > Staphylococcus)
Genes are placed on KEGG's reference pathway by orthology. The organism may not use every step.
Only part of this genome's gene assignments is listed here.

[Interactions and regulation (reference wiring, genes placed by orthology)]
* agrD is linked to agrC via AIP-1/AIP-2/AIP-3.
* agrC activates agrA by phosphorylation.
* agrA induces expression of agrA, agrC, agrD, agrB and SHYC_04095 [rnaIII].
* luxS is linked to R-THMF (relation type not given).
* agrB is linked to agrC via GBAP.
* agrA induces expression of exhA.

[Genes]
* exhA (SHYC_05203): glutamyl endopeptidase [K01318; EC 3.4.21.19]
* lacD (SHYC_03360): tagatose 1,6-diphosphate aldolase [K01635; EC 4.1.2.40]
* trpE (SHYC_02215): anthranilate synthase component I [K01657; EC 4.1.3.27]
* trpG (SHYC_02220): anthranilate synthase component II [K01658; EC 4.1.3.27]
* fadE (SHYC_01150): long-chain fatty acid--CoA ligase [K01897; EC 6.2.1.3]
* vraA (SHYC_10785): long chain fatty acid-CoA ligase [K01897; EC 6.2.1.3]
* comK (SHYC_09190): competence protein ComK [K02250]
* secA-2 (SHYC_01115): preprotein translocase subunit SecA [K03070; EC 7.4.2.8]
* secA-1 (SHYC_09965): preprotein translocase subunit SecA [K03070; EC 7.4.2.8]
* secE (SHYC_10965): preprotein translocase subunit SecE [K03073]
* secG (SHYC_09795): preprotein translocase subunit SecG [K03075]
* secY-2 (SHYC_01095): preprotein translocase subunit SecY [K03076]
* secY (SHYC_03245): preprotein translocase subunit SecY [K03076]
* ffh (SHYC_08230): signal recognition particle subunit SRP54 [K03106; EC 3.6.5.4]
* ftsY (SHYC_08240): fused signal recognition particle receptor [K03110]
* yajC (SHYC_06380): preprotein translocase subunit YajC [K03210]
* yidC (SHYC_03830): YidC/Oxa1 family membrane protein insertase [K03217]
* hfq (SHYC_07855): host factor-I protein [K03666]
* luxS (SHYC_03600): S-ribosylhomocysteine lyase [K07173; EC 4.4.1.21]
* kdpE (SHYC_00350): two-component system, OmpR family, KDP operon response regulator KdpE [K07667]
* agrC (SHYC_04080): two-component system, LytTR family, sensor histidine kinase AgrC [K07706; EC 2.7.13.3]
* agrA (SHYC_04075): two-component system, LytTR family, response regulator AgrA [K07707]
* agrD (SHYC_04085): AgrD protein [K07800]
* agrB (SHYC_04090): accessory gene regulator B [K07813]
* oppF (SHYC_09370): oligopeptide transport system ATP-binding protein [K10823]
* ribD (SHYC_05780): diaminohydroxyphosphoribosylaminopyrimidine deaminase [K11752; EC 3.5.4.26, 1.1.1.193]
* secDF (SHYC_06385): SecD/SecF fusion protein [K12257]
* oppB (SHYC_09385): oligopeptide transport system permease protein [K15581]
* oppC (SHYC_09380): oligopeptide transport system permease protein [K15582]
* oppD (SHYC_09375): oligopeptide transport system ATP-binding protein [K15583]
* rot (SHYC_05825): MarR family transcriptional regulator, global regulator for virulence [K20338]
* SHYC_04095: small regulatory RNA RNAIII [K20554]

This pathway is Quorum sensing - Staphylococcus hyicus.
KEGG pathway shu02024
Class: Cellular Processes > Cellular community - prokaryotes
